Bacterial secretion system - Mixta calida
KEGG pathway pcd03070
Organism: Mixta calida (Prokaryotes > Bacteria > Enterobacteria > Mixta)
The steps and any description are KEGG's general ones. This genome's genes are matched to them by orthology.
Class: Environmental Information Processing > Membrane transport

[Genes]
- C2E16_00260: anibiotic ABC transporter [K12340]
- C2E16_17785: outer membrane channel protein TolC [K12340]
- C2E16_03325: EscC/YscC/HrcC family type III secretion system outer membrane ring protein [K03219]
- C2E16_03255: YopN family type III secretion system gatekeeper subunit [K04058]
- C2E16_03345: EscJ/YscJ/HrcJ family type III secretion inner membrane ring protein [K03222]
- C2E16_03290: EscR/YscR/HrcR family type III secretion system export apparatus protein [K03226]
- C2E16_03295: EscS/YscS/HrcS family type III secretion system export apparatus protein [K03227]
- C2E16_03300: EscT/YscT/HrcT family type III secretion system export apparatus protein [K03228]
- C2E16_03305: EscU/YscU/HrcU family type III secretion system export apparatus switch protein [K03229]
- C2E16_03260: EscV/YscV/HrcV family type III secretion system export apparatus protein [K03230]
- C2E16_03270: EscN/YscN/HrcN family type III secretion system ATPase [K03224; EC 7.4.2.8]
- C2E16_03335: HrpE/YscL family type III secretion apparatus protein [K03223]
- C2E16_02125: prepilin peptidase [K02464; EC 3.4.23.43, 2.1.1.-]
- secD (C2E16_05595): protein translocase subunit SecD [K03072]
- C2E16_05600: protein translocase subunit SecF [K03074]
- C2E16_19395: preprotein translocase subunit SecE [K03073]
- C2E16_02780: preprotein translocase subunit SecG [K03075]
- C2E16_02235: preprotein translocase subunit SecY [K03076]
- C2E16_05590: preprotein translocase subunit YajC [K03210]
- C2E16_00320: membrane protein insertase YidC [K03217]
- C2E16_04285: preprotein translocase subunit SecA [K03070; EC 7.4.2.8]
- C2E16_04280: secA regulator SecM [K13301]
- C2E16_01590: signal recognition particle-docking protein FtsY [K03110]
- C2E16_20150: protein-export chaperone SecB [K03071]
- C2E16_16460: signal recognition particle protein [K03106; EC 3.6.5.4]
- C2E16_19520: twin-arginine translocase subunit TatA [K03116]
- C2E16_19515: twin-arginine translocase subunit TatB [K03117]
- tatC (C2E16_19510): twin-arginine translocase subunit TatC [K03118]
- C2E16_06205: twin-arginine translocase subunit TatA [K03425]
- C2E16_03700: type VI secretion system tip protein VgrG [K11904]
- C2E16_01090: Hcp1 family type VI secretion system effector [K11903]
- C2E16_08350: Hcp1 family type VI secretion system effector [K11903]
- C2E16_03635: Hcp1 family type VI secretion system effector [K11903]
- C2E16_01330: Hcp1 family type VI secretion system effector [K11903]
- C2E16_15250: Hcp1 family type VI secretion system effector [K11903]
- C2E16_03580: type VI secretion system lipoprotein TssJ [K11906]
- icmF (C2E16_03595): type VI secretion system membrane subunit TssM [K11891]
- icmF (C2E16_09530): type VI secretion system membrane subunit TssM [K11891]
- C2E16_03590: type VI secretion system protein TssL [K11892]
- C2E16_09535: hypothetical protein [K11892]
- clpV (C2E16_03685): type VI secretion system ATPase TssH [K11907]
